A KEGG organism pathway
Organism: Pseudomonas inefficax (Prokaryotes > Bacteria > other Gammaproteobacteria > Pseudomonas)
Projected from a reference pathway through KEGG orthologs, so not all of it need apply to this organism.
Only part of this genome's gene assignments is listed here.

[Reactions]
  (2-Amino-1-hydroxyethyl)phosphonate => Glycine. (2-Amino-1-hydroxyethyl)phosphonate + Oxygen <=> Glycine + Orthophosphate (R10722, EC 1.13.11.78). Catalysed by 2-amino-1-hydroxyethylphosphonate dioxygenase (glycine-forming): RIN61_10480.

The pathway described above: Phosphonate and phosphinate metabolism - Pseudomonas inefficax
KEGG pathway pix00440
Class: Metabolism > Metabolism of other amino acids
